Organism: Streptococcus chosunensis. Proteins placed by automatic annotation (unreviewed entries).

Sub-pathway: carbamoyl phosphate from bicarbonate
Step 1 of 1: carbamoyl-phosphate synthase (glutamine-hydrolyzing) (EC 6.3.5.5). Genes: carA (D7D54_03755, A0A3B0BMT1)
  hydrogencarbonate + L-glutamine + 2 ATP + H2O = carbamoyl phosphate + L-glutamate + 2 ADP + phosphate + 2 H(+) [RHEA:18633]
  L-glutamine + H2O = L-glutamate + NH4(+) [RHEA:15889]
Step 1 of 1: carbamoyl-phosphate synthase (glutamine-hydrolyzing) (EC 6.3.5.5); carbamoyl-phosphate synthase (ammonia) (EC 6.3.4.16). Genes: carB (D7D54_03750, A0A3B0BJM5)
  hydrogencarbonate + L-glutamine + 2 ATP + H2O = carbamoyl phosphate + L-glutamate + 2 ADP + phosphate + 2 H(+) [RHEA:18633]
  hydrogencarbonate + NH4(+) + 2 ATP = carbamoyl phosphate + 2 ADP + phosphate + 2 H(+) [RHEA:18029]

Not placed at a step:
Other members. Genes: argR (D7D54_06655, A0A3B0BFP4), argR (D7D54_02035, A0A3B0BIY6), argR (D7D54_02970, A0A3B0BMK7)

Pathway: L-arginine biosynthesis (amino-acid biosynthesis) in Streptococcus chosunensis.
